# Arginine biosynthesis - Liquorilactobacillus nagelii
KEGG pathway lng00220
Organism: Liquorilactobacillus nagelii (Prokaryotes > Bacteria > Bacilli > Liquorilactobacillus)
Projected from a reference pathway through KEGG orthologs, so not all of it need apply to this organism.
Class: Metabolism > Amino acid metabolism

## Ornithine biosynthesis, glutamate => ornithine (module M00028, complete in this genome)
(1) L-Glutamate => N-Acetyl-L-glutamate. Acetyl-CoA + L-Glutamate <=> CoA + N-Acetyl-L-glutamate (R00259, EC 2.3.1.1). Catalysed by glutamate N-acetyltransferase / amino-acid N-acetyltransferase: BSQ50_10625.
(2) N-Acetyl-L-glutamate => N-Acetyl-L-glutamate 5-phosphate. ATP + N-Acetyl-L-glutamate <=> ADP + N-Acetyl-L-glutamate 5-phosphate (R02649, EC 2.7.2.8). Catalysed by acetylglutamate kinase: BSQ50_10630.
(3) N-Acetyl-L-glutamate 5-phosphate => N-Acetyl-L-glutamate 5-semialdehyde. N-Acetyl-L-glutamate 5-semialdehyde + Orthophosphate + NADP+ <=> N-Acetyl-L-glutamate 5-phosphate + NADPH + H+ (R03443, EC 1.2.1.38). Catalysed by N-acetyl-gamma-glutamyl-phosphate reductase: BSQ50_10620.
(4) N-Acetyl-L-glutamate 5-semialdehyde => N-Acetylornithine. N-Acetylornithine + 2-Oxoglutarate <=> N-Acetyl-L-glutamate 5-semialdehyde + L-Glutamate (R02283, EC 2.6.1.11). Catalysed by acetylornithine/N-succinyldiaminopimelate aminotransferase: argD (BSQ50_10635).
(5) N-Acetylornithine <=> L-Ornithine. N-Acetylornithine + L-Glutamate <=> L-Ornithine + N-Acetyl-L-glutamate (R02282, EC 2.3.1.35). Catalysed by glutamate N-acetyltransferase / amino-acid N-acetyltransferase: BSQ50_10625.

## Arginine biosynthesis, ornithine => arginine (module M00844, complete in this genome)
(1) Carbamoyl phosphate + L-Ornithine => L-Citrulline. Carbamoyl phosphate + L-Ornithine <=> Orthophosphate + L-Citrulline (R01398, EC 2.1.3.3). Catalysed by ornithine carbamoyltransferase: BSQ50_08695, BSQ50_10260, BSQ50_10640.
(2) L-Citrulline + L-Aspartate => N-(L-Arginino)succinate. ATP + L-Citrulline + L-Aspartate <=> AMP + Diphosphate + N-(L-Arginino)succinate (R01954, EC 6.3.4.5). Catalysed by argininosuccinate synthase: BSQ50_01770.
(3) N-(L-Arginino)succinate => L-Arginine + Fumarate. N-(L-Arginino)succinate <=> Fumarate + L-Arginine (R01086, EC 4.3.2.1). Catalysed by argininosuccinate lyase: BSQ50_01765.

## Ornithine-ammonia cycle (module M00978, partly present)
(1) Ammonia => L-Glutamine. ATP + L-Glutamate + Ammonia <=> ADP + Orthophosphate + L-Glutamine (R00253, EC 6.3.1.2). Catalysed by glutamine synthetase: BSQ50_07300.
(2) L-Glutamine => Carbamoyl phosphate. 2 ATP + L-Glutamine + HCO3- + H2O <=> 2 ADP + Orthophosphate + L-Glutamate + Carbamoyl phosphate (R00575, EC 6.3.5.5). Catalysed by carbamoyl-phosphate synthase large subunit: BSQ50_04330; carbamoyl-phosphate synthase small subunit: BSQ50_04325.
(3) Carbamoyl phosphate => L-Citrulline. Reaction R01398 (BSQ50_08695, BSQ50_10260, BSQ50_10640), as in step 1 of module M00844.
(4) L-Citrulline => N-(L-Arginino)succinate. Reaction R01954 (BSQ50_01770), as in step 2 of module M00844.
(5) N-(L-Arginino)succinate => L-Arginine. Reaction R01086 (BSQ50_01765), as in step 3 of module M00844.
(6) L-Arginine => CO2 + Ammonia. Reaction R13308. No gene is listed for this step.

## Further reactions
Ammonia <=> Carbamoyl phosphate. ATP + Ammonia + HCO3- <=> ADP + Carbamoyl phosphate + H2O (R00150, EC 2.7.2.2). Catalysed by carbamate kinase: BSQ50_08690, BSQ50_10255.
L-Arginine <=> L-Citrulline. L-Arginine + H2O <=> L-Citrulline + Ammonia (R00552, EC 3.5.3.6). Catalysed by arginine deiminase: BSQ50_08700.
L-Glutamine => Ammonia. L-Glutamine + H2O <=> L-Glutamate + Ammonia (R00256, EC 3.5.1.2, 6.3.5.5). Catalysed by carbamoyl-phosphate synthase large subunit: BSQ50_04330; carbamoyl-phosphate synthase small subunit: BSQ50_04325; phosphoribosylformylglycinamidine synthase subunit PurQ / glutaminase: BSQ50_07670.

## Modules complete in this genome
Ornithine biosynthesis, glutamate => ornithine (M00028)
Arginine biosynthesis, ornithine => arginine (M00844)
